# LOC100193015
Organism: Zea mays

Receptors in cell-cell communication lists:
A0A1D6JDF5: listed by PlantPhoneDB; from orthologs
B4FCJ6: listed by PlantPhoneDB; from orthologs